MapMan bin: Amino acid metabolism > degradation > branched-chain amino acid > acyl-CoA dehydrogenase oxidation > ETF electron transfer flavoprotein heterodimer > subunit alpha
Species: Pisum sativum
Database: MapMan bin assignment (PLAZA 5.0)
Identifier: 4.2.7.8.1.1
Parent bin: Amino acid metabolism > degradation > branched-chain amino acid > acyl-CoA dehydrogenase oxidation > ETF electron transfer flavoprotein heterodimer

Genes assigned to this bin (1):
- Psat7g163040
